Fatty acid reduction for biolumincescence in Clostridium manihotivorum

Class: Lipid metabolism. Proteins placed by automatic annotation (unreviewed entries).

Member: long-chain-fatty-acyl-CoA reductase (EC 1.2.1.50). Genes: C1I91_27875 (A0A410E1G9)
  a long-chain fatty aldehyde + NADP(+) + CoA = a long-chain fatty acyl-CoA + NADPH + H(+) [RHEA:15437]
